L-alanine degradation via dehydrogenase pathway in Agrococcus jenensis

Class: Amino-acid degradation. Proteins placed by automatic annotation (unreviewed entries).

Sub-pathway: NH(3) and pyruvate from L-alanine
Step 1 of 1: alanine dehydrogenase (EC 1.4.1.1). Genes: EDD26_1187 (A0A3N2ARZ7), EDD26_1871 (A0A3N2AU98)
  L-alanine + NAD(+) + H2O = pyruvate + NH4(+) + NADH + H(+) [RHEA:18405]
